# Phytohormone action > gibberellin > perception and signal transduction > substrate adaptor of SCF ubiquitin ligase (SLY)

Organism: Pisum sativum
Source: MapMan bin assignment (PLAZA 5.0)

Genes assigned to this bin (3):
- Psat2g004800
- Psat5g040440
- Psat6g060560

Identifier: 11.6.2.3
Parent bin: Phytohormone action > gibberellin > perception and signal transduction
